# Chromatin organisation > post-translational histone modification > histone lysine methylation > JmjC group histone demethylase activities > histone demethylase (PKDM12)

Organism: Oryza sativa ssp. indica
Source: MapMan bin assignment (PLAZA 5.0)

Genes assigned to this bin (1):
- OsR498G0816438400.01

Identifier: 12.3.3.8.8
Parent bin: Chromatin organisation > post-translational histone modification > histone lysine methylation > JmjC group histone demethylase activities
